Metabolic network bigg_iEK1008 of Mycobacterium tuberculosis (strain ATCC 25618 / H37Rv): one group of reactions.

- Dihydrodipicolinate reductase (NADPH) (DHDPRy): NADPH + H(+) + (S)-2,3-dihydrodipicolinate => NADP(+) + (S)-2,3,4,5-tetrahydrodipicolinate [cytoplasm]. Genes: dapB
- Ribonucleoside-diphosphate reductase (ADP) (RNDR1): ADP + Thioredoxin => [thioredoxin]-disulfide + dADP + H2O [cytoplasm]. Genes: (nrdZ and nrdF1) or (nrdE and nrdF2)
- Ribonucleoside-diphosphate reductase (GDP) (RNDR2): GDP + Thioredoxin => [thioredoxin]-disulfide + dGDP + H2O [cytoplasm]. Genes: nrdE and nrdF2
- Ribonucleoside-diphosphate reductase (CDP) (RNDR3): CDP + Thioredoxin => [thioredoxin]-disulfide + dCDP + H2O [cytoplasm]. Genes: nrdE and nrdF2
- Ribonucleoside-diphosphate reductase (UDP) (RNDR4): UDP + Thioredoxin => [thioredoxin]-disulfide + dUDP + H2O [cytoplasm]. Genes: (nrdZ and nrdF1) or (nrdE and nrdF2)
- Ribonucleoside triphosphate reductase UTP (RNTR4): UTP + Thioredoxin => [thioredoxin]-disulfide + dUTP + H2O [cytoplasm]
- 1-hydroxy-2-methyl-2-(E)-butenyl 4-diphosphate reductase (ipdp) (IPDPS): NADH + 1-hydroxy-2-methyl-2-(E)-butenyl 4-diphosphate => NAD(+) + isopentenyl diphosphate + H2O [cytoplasm]. Genes: Rv3382c
- 1-hydroxy-2-methyl-2-(E)-butenyl 4-diphosphate reductase (dmpp) (DMPPS): NADH + 1-hydroxy-2-methyl-2-(E)-butenyl 4-diphosphate => dimethylallyl diphosphate + NAD(+) + H2O [cytoplasm]. Genes: lytB2
- Formate dehydrogenase (FDH): NAD(+) + formate => NADH + CO2 [cytoplasm]. Genes: (fdhD and MTCY274.31c) or hycE
- Formate-hydrogen lyase (FHL): H(+) + formate => H2 + CO2 [cytoplasm]. Genes: hycD

Group: Oxidoreductases: acting on CH or CH2 groups (EC 1.17)
